Pathway: Terpenoid backbone biosynthesis - Mycobacterium vicinigordonae
KEGG pathway mgor00900
Organism: Mycobacterium vicinigordonae (Prokaryotes > Bacteria > Actinomycetota > Mycobacterium)
Derived from the reference map by orthology, which does not show that the pathway is active here.
Class: Metabolism > Metabolism of terpenoids and polyketides

[C5 isoprenoid biosynthesis, non-mevalonate pathway (module M00096, complete in this genome)]
(1) D-Glyceraldehyde 3-phosphate + Pyruvate <=> 1-Deoxy-D-xylulose 5-phosphate. Pyruvate + D-Glyceraldehyde 3-phosphate <=> 1-Deoxy-D-xylulose 5-phosphate + CO2 (R05636, EC 2.2.1.7). Catalysed by 1-deoxy-D-xylulose-5-phosphate synthase: H0P51_11165, H0P51_23195.
(2) 1-Deoxy-D-xylulose 5-phosphate => 2-C-Methyl-D-erythritol 4-phosphate. 2-C-Methyl-D-erythritol 4-phosphate + NADP+ <=> 1-Deoxy-D-xylulose 5-phosphate + NADPH + H+ (R05688, EC 1.1.1.267). Catalysed by 1-deoxy-D-xylulose-5-phosphate reductoisomerase: H0P51_10200.
(3) 2-C-Methyl-D-erythritol 4-phosphate => 4-(Cytidine 5'-diphospho)-2-C-methyl-D-erythritol. 2-C-Methyl-D-erythritol 4-phosphate + CTP <=> 4-(Cytidine 5'-diphospho)-2-C-methyl-D-erythritol + Diphosphate (R05633, EC 2.7.7.60). Catalysed by 2-C-methyl-D-erythritol 4-phosphate cytidylyltransferase: H0P51_25950.
(4) 4-(Cytidine 5'-diphospho)-2-C-methyl-D-erythritol => 2-Phospho-4-(cytidine 5'-diphospho)-2-C-methyl-D-erythritol. 4-(Cytidine 5'-diphospho)-2-C-methyl-D-erythritol + ATP <=> 2-Phospho-4-(cytidine 5'-diphospho)-2-C-methyl-D-erythritol + ADP (R05634, EC 2.7.1.148). Catalysed by 4-diphosphocytidyl-2-C-methyl-D-erythritol kinase: H0P51_22895.
(5) 2-Phospho-4-(cytidine 5'-diphospho)-2-C-methyl-D-erythritol => 2-C-Methyl-D-erythritol 2,4-cyclodiphosphate. 2-Phospho-4-(cytidine 5'-diphospho)-2-C-methyl-D-erythritol <=> 2-C-Methyl-D-erythritol 2,4-cyclodiphosphate + CMP (R05637, EC 4.6.1.12). Catalysed by 2-C-methyl-D-erythritol 2,4-cyclodiphosphate synthase: H0P51_25945.
(6) 2-C-Methyl-D-erythritol 2,4-cyclodiphosphate => 1-Hydroxy-2-methyl-2-butenyl 4-diphosphate. 2-C-Methyl-D-erythritol 2,4-cyclodiphosphate + 2 Reduced ferredoxin <=> 1-Hydroxy-2-methyl-2-butenyl 4-diphosphate + H2O + 2 Oxidized ferredoxin (R08689, EC 1.17.7.1). Catalysed by (E)-4-hydroxy-3-methylbut-2-enyl-diphosphate synthase: ispG (H0P51_10210). Alternatively: 1-Hydroxy-2-methyl-2-butenyl 4-diphosphate + H2O + Oxidized flavodoxin <=> 2-C-Methyl-D-erythritol 2,4-cyclodiphosphate + Reduced flavodoxin (R10859, EC 1.17.7.3). Catalysed by (E)-4-hydroxy-3-methylbut-2-enyl-diphosphate synthase: ispG.
(7) 1-Hydroxy-2-methyl-2-butenyl 4-diphosphate => Isopentenyl diphosphate. 1-Hydroxy-2-methyl-2-butenyl 4-diphosphate + 2 Reduced ferredoxin + 2 H+ <=> Isopentenyl diphosphate + 2 Oxidized ferredoxin + H2O (R05884, EC 1.17.7.4). Catalysed by 4-hydroxy-3-methylbut-2-en-1-yl diphosphate reductase: H0P51_22220, ispH (H0P51_23190).
(8) Isopentenyl diphosphate <=> Dimethylallyl diphosphate (R01123, EC 5.3.3.2). Catalysed by isopentenyl-diphosphate Delta-isomerase: idi (H0P51_02370), H0P51_09140.

[C10-C20 isoprenoid biosynthesis, bacteria (module M00364, complete in this genome)]
(1) Dimethylallyl diphosphate + Isopentenyl diphosphate => Geranyl diphosphate. Dimethylallyl diphosphate + Isopentenyl diphosphate <=> Diphosphate + Geranyl diphosphate (R01658, EC 2.5.1.1). Catalysed by geranylgeranyl diphosphate synthase, type I: H0P51_09195, H0P51_16885, H0P51_23165; geranylgeranyl diphosphate synthase, type II: H0P51_03870.
(2) Geranyl diphosphate + Isopentenyl diphosphate => trans,trans-Farnesyl diphosphate. Geranyl diphosphate + Isopentenyl diphosphate <=> Diphosphate + trans,trans-Farnesyl diphosphate (R02003, EC 2.5.1.10). Catalysed by geranylgeranyl diphosphate synthase, type I: H0P51_09195, H0P51_16885, H0P51_23165; geranylgeranyl diphosphate synthase, type II: H0P51_03870.
(3) trans,trans-Farnesyl diphosphate + Isopentenyl diphosphate => Geranylgeranyl diphosphate. trans,trans-Farnesyl diphosphate + Isopentenyl diphosphate <=> Diphosphate + Geranylgeranyl diphosphate (R02061, EC 2.5.1.29). Catalysed by geranylgeranyl diphosphate synthase, type I: H0P51_09195, H0P51_16885, H0P51_23165; geranylgeranyl diphosphate synthase, type II: H0P51_03870.

[Further reactions]
Acetyl-CoA <=> Acetoacetyl-CoA. 2 Acetyl-CoA <=> CoA + Acetoacetyl-CoA (R00238, EC 2.3.1.16, 2.3.1.9). Catalysed by acetyl-CoA C-acetyltransferase: H0P51_02865, H0P51_04705, H0P51_07215, H0P51_09560, H0P51_13600, H0P51_14855, H0P51_20030, H0P51_20180, H0P51_20315, H0P51_22390, H0P51_23365, H0P51_23665, H0P51_23965, H0P51_25525, H0P51_28040.
Geranyl diphosphate + Isopentenyl diphosphate => 2-cis,6-trans-Farnesyl diphosphate. Geranyl diphosphate + Isopentenyl diphosphate <=> 2-cis,6-trans-Farnesyl diphosphate + Diphosphate (R08528, EC 2.5.1.68). Catalysed by short-chain Z-isoprenyl diphosphate synthase: H0P51_22325.
2-cis,6-trans-Farnesyl diphosphate => trans,octacis-Decaprenyl diphosphate. 2-cis,6-trans-Farnesyl diphosphate + 7 Isopentenyl diphosphate <=> trans,octacis-Decaprenyl diphosphate + 7 Diphosphate (R09244, EC 2.5.1.86). Catalysed by trans,polycis-decaprenyl diphosphate synthase: H0P51_18520.
1-Hydroxy-2-methyl-2-butenyl 4-diphosphate => Dimethylallyl diphosphate. Dimethylallyl diphosphate + 2 Oxidized ferredoxin + H2O <=> 1-Hydroxy-2-methyl-2-butenyl 4-diphosphate + 2 Reduced ferredoxin + 2 H+ (R08210, EC 1.17.7.4). Catalysed by 4-hydroxy-3-methylbut-2-en-1-yl diphosphate reductase: H0P51_22220, ispH.
trans,trans-Farnesyl diphosphate => di-trans,poly-cis-Undecaprenyl diphosphate. trans,trans-Farnesyl diphosphate + 8 Isopentenyl diphosphate <=> di-trans,poly-cis-Undecaprenyl diphosphate + 8 Diphosphate (R06447, EC 2.5.1.31). Catalysed by undecaprenyl diphosphate synthase: uppS (H0P51_03880).

[Modules complete in this genome]
C10-C20 isoprenoid biosynthesis, bacteria (M00364)
C10-C20 isoprenoid biosynthesis, archaea (M00365)
C5 isoprenoid biosynthesis, non-mevalonate pathway (M00096)
